Glutathione biosynthesis in Heliorestis acidaminivorans

Class: Sulfur metabolism. Proteins placed by automatic annotation (unreviewed entries).

Sub-pathway: glutathione from L-cysteine and L-glutamate
Step 1 of 2: glutamate--cysteine ligase (EC 6.3.2.2); glutathione synthase (EC 6.3.2.3). Genes: gshAB (F9B85_12070, A0A6I0ES03)
  L-cysteine + L-glutamate + ATP = gamma-L-glutamyl-L-cysteine + ADP + phosphate + H(+) [RHEA:13285]
  gamma-L-glutamyl-L-cysteine + glycine + ATP = glutathione + ADP + phosphate + H(+) [RHEA:13557]
